L-serine biosynthesis in Corynebacterium anserum

Class: Amino-acid biosynthesis. Proteins placed by automatic annotation (unreviewed entries).

Sub-pathway: L-serine from 3-phospho-D-glycerate
Step 1 of 3: phosphoglycerate dehydrogenase (EC 1.1.1.95); 2-oxoglutarate reductase (EC 1.1.1.399). Genes: GP473_05795 (A0A7G7YR52)
  (2R)-3-phosphoglycerate + NAD(+) = 3-phosphooxypyruvate + NADH + H(+) [RHEA:12641]
  (R)-2-hydroxyglutarate + NAD(+) = 2-oxoglutarate + NADH + H(+) [RHEA:49612]
Step 2 of 3: phosphoserine transaminase (EC 2.6.1.52). Genes: serC (GP473_02010, A0A7G7YM98)
  O-phospho-L-serine + 2-oxoglutarate = 3-phosphooxypyruvate + L-glutamate [RHEA:14329]
  4-(phosphooxy)-L-threonine + 2-oxoglutarate = (R)-3-hydroxy-2-oxo-4-phosphooxybutanoate + L-glutamate [RHEA:16573]
Step 3 of 3: phosphoserine phosphatase (EC 3.1.3.3). Genes: serB (GP473_02325, A0A7G7YME9)
  O-phospho-L-serine + H2O = L-serine + phosphate [RHEA:21208]
  O-phospho-D-serine + H2O = D-serine + phosphate [RHEA:24873]
